# Araha.13184s0009 targets

Organism: Arabidopsis halleri
Source: PlantRegMap
Method: promoter motif matches that lie in conserved elements or pass the FunTFBS conservation filter

Targets with a functional binding site (FunTFBS) (177):
Araha.18696s0004, Araha.12795s0010, Araha.10007s0011, Araha.23330s0005, Araha.1283s0001, Araha.6729s0006, Araha.14596s0003, Araha.5498s0026, Araha.7683s0005, Araha.2923s0008, Araha.14221s0003, Araha.42325s0001, Araha.19411s0001, Araha.21010s0013, Araha.7771s0001, Araha.65387s0005, Araha.5144s0009, Araha.31673s0010, Araha.7837s0020, Araha.14349s0003, Araha.9836s0005, Araha.4954s0012, Araha.3323s0008, Araha.5820s0005, Araha.10518s0004,
Araha.17586s0003, Araha.19031s0001, Araha.17115s0001, Araha.3147s0007, Araha.1353s0003, Araha.26927s0003, Araha.4507s0012, Araha.25299s0019, Araha.0632s0029, Araha.2674s0005, Araha.30365s0004, Araha.11630s0003, Araha.0632s0017, Araha.10230s0012, Araha.11357s0009, Araha.8887s0002, Araha.6310s0001, Araha.10017s0007, Araha.9852s0003, Araha.3845s0008, Araha.5509s0006, Araha.2459s0008, Araha.15352s0003, Araha.11372s0002, Araha.2668s0006,
Araha.9655s0003, Araha.23046s0005, Araha.1503s0011, Araha.0665s0007, Araha.25676s0010, Araha.46031s0002, Araha.1486s0003, Araha.9462s0006, Araha.2594s0008, Araha.19845s0009, Araha.10709s0002, Araha.2296s0017, Araha.9617s0006, Araha.5020s0010, Araha.15352s0006, Araha.3362s0036, Araha.0687s0009, Araha.5366s0007, Araha.12544s0007, Araha.25099s0006, Araha.38628s0003, Araha.8063s0001, Araha.0687s0008, Araha.5004s0012, Araha.18229s0002,
Araha.14349s0002, Araha.9206s0001, Araha.15705s0004, Araha.18229s0003, Araha.16433s0001, Araha.1196s0002, Araha.23330s0004, Araha.30043s0001, Araha.3975s0004, Araha.4092s0015, Araha.15705s0005, Araha.11471s0001, Araha.7024s0005, Araha.0665s0006, Araha.15555s0002, Araha.4092s0014, Araha.3398s0002, Araha.13706s0002, Araha.10973s0014, Araha.1876s0002, Araha.2050s0002, Araha.23435s0002, Araha.19087s0003, Araha.2124s0006, Araha.10415s0019,
Araha.0539s0001, Araha.1353s0004, Araha.4168s0017, Araha.6605s0006, Araha.5366s0008, Araha.14574s0004, Araha.22349s0003, Araha.12520s0010, Araha.10304s0003, Araha.4507s0015, Araha.5004s0009, Araha.42090s0002, Araha.16647s0007, Araha.36352s0002, Araha.4647s0006, Araha.0049s0004, Araha.0028s0007, Araha.11551s0007, Araha.8919s0007, Araha.5839s0002, Araha.0887s0003, Araha.2699s0004, Araha.14366s0005, Araha.1482s0005, Araha.5658s0007,
Araha.4881s0006, Araha.5006s0003, Araha.26563s0004, Araha.5396s0005, Araha.0971s0013, Araha.5731s0003, Araha.0049s0003, Araha.8092s0021, Araha.0009s0005, Araha.13048s0009, Araha.7955s0007, Araha.13048s0010, Araha.32924s0004, Araha.1545s0009, Araha.12285s0006, Araha.4168s0018, Araha.2878s0006, Araha.13660s0001, Araha.6676s0001, Araha.6003s0009, Araha.2773s0017, Araha.16647s0006, Araha.17825s0002, Araha.23810s0004, Araha.4647s0005,
Araha.5954s0001, Araha.4433s0010, Araha.7834s0009, Araha.10976s0014, Araha.8989s0003, Araha.2152s0035, Araha.14319s0011, Araha.15811s0008, Araha.29465s0002, Araha.3287s0021, Araha.3134s0021, Araha.10283s0003, Araha.20765s0006, Araha.12053s0002, Araha.4996s0014, Araha.11532s0001, Araha.9925s0012, Araha.1057s0004, Araha.2214s0003, Araha.25299s0017, Araha.9852s0004, Araha.5856s0002, Araha.3147s0006, Araha.11287s0003, Araha.0529s0001,
Araha.0447s0001, Araha.0887s0006

Targets with a motif in a conserved element (212):
Araha.0034s0005, Araha.0173s0001, Araha.0183s0004, Araha.0222s0002, Araha.0279s0001, Araha.0293s0004, Araha.0305s0004, Araha.0358s0002, Araha.0368s0009, Araha.0439s0004, Araha.0632s0015, Araha.0879s0006, Araha.0897s0004, Araha.0897s0008, Araha.10007s0008, Araha.1006s0003, Araha.10203s0007, Araha.10277s0003, Araha.10294s0026, Araha.10593s0002, Araha.10723s0003, Araha.11126s0016, Araha.1118s0001, Araha.11285s0001, Araha.11285s0002,
Araha.11325s0002, Araha.11359s0003, Araha.11754s0001, Araha.11825s0006, Araha.11825s0009, Araha.11952s0004, Araha.12090s0004, Araha.12215s0002, Araha.12224s0003, Araha.12285s0011, Araha.12397s0020, Araha.12445s0006, Araha.12445s0007, Araha.12520s0003, Araha.12520s0007, Araha.12575s0005, Araha.1272s0006, Araha.1295s0003, Araha.12970s0003, Araha.13184s0008, Araha.1325s0007, Araha.13651s0008, Araha.13755s0002, Araha.13755s0003, Araha.1403s0003,
Araha.14171s0001, Araha.14174s0003, Araha.14540s0005, Araha.1483s0004, Araha.15162s0006, Araha.1523s0003, Araha.15447s0012, Araha.15811s0003, Araha.1610s0003, Araha.16136s0004, Araha.16261s0007, Araha.1682s0007, Araha.17006s0002, Araha.17302s0002, Araha.17406s0005, Araha.17479s0004, Araha.17789s0001, Araha.18004s0009, Araha.18331s0002, Araha.1835s0010, Araha.18525s0005, Araha.18696s0002, Araha.1918s0009, Araha.1918s0010, Araha.1929s0002,
Araha.1929s0003, Araha.19449s0003, Araha.1964s0001, Araha.19790s0001, Araha.19845s0018, Araha.20392s0008, Araha.20436s0006, Araha.20874s0001, Araha.21010s0016, Araha.2124s0002, Araha.2206s0001, Araha.22235s0001, Araha.22764s0004, Araha.2296s0004, Araha.23250s0001, Araha.23780s0002, Araha.24257s0002, Araha.25062s0002, Araha.25137s0002, Araha.2521s0006, Araha.2521s0009, Araha.25545s0001, Araha.26207s0002, Araha.26207s0004, Araha.2637s0001,
Araha.2637s0017, Araha.2660s0003, Araha.26713s0001, Araha.26713s0002, Araha.26942s0003, Araha.27115s0001, Araha.2722s0016, Araha.27603s0005, Araha.2771s0005, Araha.27797s0004, Araha.27996s0007, Araha.28036s0002, Araha.28413s0005, Araha.29413s0007, Araha.29413s0009, Araha.3034s0030, Araha.3034s0039, Araha.30759s0005, Araha.3105s0008, Araha.3105s0018, Araha.3111s0005, Araha.3111s0006, Araha.31929s0002, Araha.3199s0019, Araha.3224s0006,
Araha.32519s0001, Araha.3365s0024, Araha.35247s0001, Araha.3539s0012, Araha.3550s0002, Araha.35929s0002, Araha.3597s0006, Araha.3696s0008, Araha.3702s0008, Araha.3706s0001, Araha.37389s0001, Araha.37983s0004, Araha.38174s0001, Araha.38372s0007, Araha.3974s0001, Araha.3974s0002, Araha.3975s0017, Araha.3975s0018, Araha.4056s0014, Araha.4056s0025, Araha.41014s0001, Araha.4221s0001, Araha.4235s0013, Araha.4235s0014, Araha.42531s0004,
Araha.42531s0005, Araha.4285s0001, Araha.4285s0013, Araha.4300s0012, Araha.43105s0001, Araha.4531s0011, Araha.4531s0021, Araha.46068s0001, Araha.4654s0001, Araha.4673s0001, Araha.4673s0002, Araha.4736s0003, Araha.4747s0004, Araha.4747s0005, Araha.4757s0002, Araha.47708s0006, Araha.48445s0001, Araha.48675s0010, Araha.48721s0003, Araha.49666s0001, Araha.49879s0005, Araha.49879s0006, Araha.5106s0002, Araha.5199s0001, Araha.5526s0003,
Araha.5686s0004, Araha.57632s0001, Araha.5854s0001, Araha.5854s0002, Araha.5942s0006, Araha.6213s0006, Araha.6310s0005, Araha.6366s0002, Araha.6396s0012, Araha.6817s0006, Araha.6817s0010, Araha.68467s0005, Araha.6937s0003, Araha.7068s0002, Araha.7100s0006, Araha.7154s0005, Araha.7254s0004, Araha.7400s0002, Araha.7406s0022, Araha.7513s0014, Araha.7517s0017, Araha.7635s0002, Araha.7683s0002, Araha.7683s0009, Araha.7962s0011,
Araha.8092s0028, Araha.8148s0009, Araha.8175s0020, Araha.8306s0012, Araha.8558s0001, Araha.8674s0003, Araha.8674s0017, Araha.9027s0002, Araha.9087s0017, Araha.9271s0006, Araha.9442s0002, Araha.9878s0006
